L-methionine salvage cycle II (plants)

Organism: Brassica rapa FPsc
Source: Brapa_fpscCyc enzyme list, placed on PMN pathways by enzyme name (computationally predicted pathway/genome database)

Reaction steps:
[S-adenosyl-L-methionine biosynthesis]
1. ATP + L-methionine + H2O => S-adenosyl-L-methionine + phosphate + diphosphate (EC 2.5.1.6; S-ADENMETSYN-RXN)
   enzyme: methionine adenosyltransferase, encoded by Brara.D02242, Brara.I00095, Brara.E00079, Brara.C03640, Brara.E00808, Brara.C02845, Brara.C01846, Brara.A03002
2. S-adenosyl-L-methionine => H+ + S-methyl-5'-thioadenosine + 1-aminocyclopropane-1-carboxylate (EC 4.4.1.14; 4.4.1.14-RXN)
   enzyme: 1-aminocyclopropane-1-carboxylate synthase, encoded by Brara.D01356, Brara.F01574, Brara.K00157, Brara.I02473, Brara.I04242, Brara.F02450, Brara.H01734, Brara.C04291, Brara.C02556, Brara.A00119, Brara.B03968, Brara.A01614, Brara.J00045
[S-methyl-5'-thioadenosine degradation I]
3. S-methyl-5'-thioadenosine + H2O => 5-(methylsulfanyl)-D-ribose + adenine (EC 3.2.2.9, 3.2.2.16; METHYLTHIOADENOSINE-NUCLEOSIDASE-RXN)
   enzyme: 5'-methylthioadenosine nucleosidase, encoded by Brara.A00831
4. ATP + 5-(methylsulfanyl)-D-ribose => H+ + ADP + S-methyl-5-thio-α-D-ribose 1-phosphate (EC 2.7.1.100; 5-METHYLTHIORIBOSE-KINASE-RXN)
   enzyme: MTR kinase, encoded by Brara.F00363
[S-methyl-5-thio-α-D-ribose 1-phosphate degradation I]
5. S-methyl-5-thio-α-D-ribose 1-phosphate => 5-(methylsulfanyl)-ribulose 1-phosphate (EC 5.3.1.23; 5.3.1.23-RXN)
   enzyme: 5-methylthioribose-1-phosphate isomerase, encoded by Brara.G00452
6. 5-(methylsulfanyl)-ribulose 1-phosphate => 5-(methylsulfanyl)-2,3-dioxopentyl 1-phosphate + H2O (EC 4.2.1.109; R145-RXN)
   enzyme: methylthioribulose-1-phosphate dehydratase, encoded by Brara.B01398, Brara.J00876
7. 5-(methylsulfanyl)-2,3-dioxopentyl 1-phosphate => H+ + 2-hydroxy-5-(methylsulfanyl)-3-oxopent-1-enyl 1-phosphate (EC 5.3.2.5; R82-RXN)
   enzyme: 2,3-diketo-5-methylthio-1-phosphopentane enolase, encoded by Brara.J00876
8. 2-hydroxy-5-(methylsulfanyl)-3-oxopent-1-enyl 1-phosphate + H2O => 1,2-dihydroxy-5-(methylsulfanyl)pent-1-en-3-one + phosphate (EC 3.1.3.87; R83-RXN)
   enzyme: 2-hydroxy-3-keto-5-methylthiopentenyl-1- phosphate phosphatase, encoded by Brara.J00876
9. 1,2-dihydroxy-5-(methylsulfanyl)pent-1-en-3-one + dioxygen => H+ + 4-(methylsulfanyl)-2-oxobutanoate + formate (EC 1.13.11.54; R147-RXN)
   enzyme: 1,2-dihydroxy-5-(methylthio)pent-1-en-3-one:oxygen oxidoreductase (formate-forming), encoded by Brara.I01800, Brara.B02420, Brara.A02051
10. 2-oxoglutaramate + L-methionine <=> L-glutamine + 4-(methylsulfanyl)-2-oxobutanoate (EC 2.6.1; RXN-15650)
   enzyme: 2-oxo-4-methylthiobutanoate-glutamine aminotransferase, encoded by Brara.G02136
11. 2-oxoglutaramate + H2O => 2-oxoglutarate + ammonium (EC 3.5.1.3, 3.5.1.111; RXN-13072)
   no enzyme is linked to this step in the database

Genes (30): Brara.D02242, Brara.I00095, Brara.E00079, Brara.C03640, Brara.E00808, Brara.C02845, Brara.C01846, Brara.A03002, Brara.D01356, Brara.F01574, Brara.K00157, Brara.I02473, Brara.I04242, Brara.F02450, Brara.H01734, Brara.C04291, Brara.C02556, Brara.A00119, Brara.B03968, Brara.A01614, Brara.J00045, Brara.A00831, Brara.F00363, Brara.G00452, Brara.B01398, Brara.J00876, Brara.I01800, Brara.B02420, Brara.A02051, Brara.G02136

Identifier: PWY-7270
Synonyms: 5'-methylthioadenosine cycle; superpathway of L-methionine recycling (plants); MTA cycle; Yang cycle
Pathway class: L-methionine Salvage
Sub-pathways: S-methyl-5-thio-α-D-ribose 1-phosphate degradation I; S-methyl-5'-thioadenosine degradation I; S-adenosyl-L-methionine biosynthesis
Linked pathways: S-adenosyl-L-methionine -> spermidine biosynthesis I -> spermine biosynthesis; 1-aminocyclopropane-1-carboxylate -> ethylene biosynthesis I (plants)
Evidence in the reference record: experimental
References: PMID 19946895, 20345605

Summary (from the reference record of this pathway):
The biosynthesis of several important metabolites involves the consumption of L-methionine through the utilization of S-adenosyl-L-methionine (SAM), in a reaction that releases S-methyl-5'-thioadenosine (MTA). These metabilites include polyamines (see spermine biosynthesis, spermidine biosynthesis I and aminopropylcadaverine biosynthesis), ethene (see ethylene biosynthesis I (plants)), and bacterial auto-inducers (see autoinducer AI-1 biosynthesis). S-methyl-5'-thioadenosine is a strong inhibitor of polyamine biosynthesis and transmethylation reactions, and its concentration is tightly regulated through the methionine salvage cycle, where MTA is recycled through a series of reactions back to L-methionine. The methionine salvage pathway, also called the Yang cycle, is present with some variations in all types of organisms [PMID 19946895] (Escherichia coli is a notorious exception). It has been partially characterized from a number of organisms, including bacteria [PMID 8227039, 7852397, 8694776, 9880484, 11371200], plants, yeast [PMID 3906034], protozoal parasites [PMID 8585735, 11443076] and rat [PMID 7007366, 7068632, 7852397]. The pathway was best studied in the Gram-negative bacterium Klebsiella pneumoniae. While most of the pathway is conserved among all organisms, several variants exist that differ in the initial steps of the pathway, between S-methyl-5'-thioadenosine (MTA) and 5-methylthioribulose 1-phosphate (MTRP). These variants, describing bacteria and plants, higher eukaryotes, and protozoa, are described by several pathways under S-methyl-5'-thioadenosine Degradation. This metabolic differences in the early steps of the methionine salvage pathway are being exploited for developing new drugs targeted against pathogenic microorganisms [PMID 2854458, 2153115, 1929327]. Several variants of the methionine salvage cycle are available in MetaCyc. The pathway shown here operates in plants and includes a reaction leading to ethene biosynthesis. About This Pathway The pathway shown here depicts the formation of MTA by the production of ethene, although MTA is also formed during the biosynthesis of other compounds, such polyamines (as described in L-methionine salvage cycle I (bacteria and plants)) and phytosiderophores (as described in 2'-deoxymugineic acid phytosiderophore biosynthesis). The pathway was discovered in plants by Baur and Yang while studying ethylene biosynthesis in apple fruit tissue. They noticed that although initial methionine quantities were only sufficient for the production of ethylene for a few hours, ethylene was being produced for months. Since no volatile sulfur was detected, they had concluded that the methionine pool had to be replenished during ethylene production. Indeed, the pathway plays an important role in plants by preventing the depletion of methionine pools during times of ethylene production. When 1-aminocyclopropane-1-carboxylate is siphoned off to produce ethylene, the methylthio group of S-methyl-5'-thioadenosine (MTA) is recycled to methionine via this pathway. Unlike in higher eukaryotes, where the recycling of MTA to methionine starts with phosphorolytic cleavage by EC 2.4.2.28, S-methyl-5′-thioadenosine phosphorylase to yield S-methyl-5-thio-α-D-ribose 1-phosphate, in most bacteria and plants this conversion is achieved by the action of two enzymes - EC 3.2.2.16, methylthioadenosine nucleosidase and EC 2.7.1.100, S-methyl-5-thioribose kinase, via the intermediate S-methyl-5-thio-D-ribose [PMID 8694776, 10574451] (see S-methyl-5'-thioadenosine degradation I). Once S-methyl-5-thio-α-D-ribose 1-phosphate is formed, it is recycled back to L-methionine in 6 steps, comprising an isomerase, a dehydratase, an enolase, a phosphatase, an oxygenase, and a transaminase. The last enzyme, a glutamine-dependent transaminase, produces the byproduct 2-oxoglutaramate, which is believed to be toxic. Thus an additional enzyme, an ω-amidase that converts the latter to 2-oxoglutarate, is also considered a part of the pathway [PMID 24837359]. A note about EC 1.13.11.54, acireductone dioxygenase [iron(II)-requiring] The reaction catalyzed by EC 1.13.11.54, acireductone dioxygenase [iron(II)-requiring], can occur non-enzymatically in the presence of air. It is yet unknown whether the non-enzymatic reaction occurs in vivo [PMID 7852397]. If the enzyme that usually catalyzes this reaction binds a Ni2+ instead of Fe2+, it catalyzes a different reaction (EC 1.13.11.53, acireductone dioxygenase (Ni2+-requiring)), forming a shunt of the methionine salvage pathway (see 3-methylthiopropanoate biosynthesis) [PMID 7852397, 9880484, 11371200]. While the purpose of this shunt is yet unknown, it has been suggested that it may provide a mechanism for regulating L-methionine levels in vivo [PMID 11371200].
